Organism: Homo sapiens

Predicted complexes listed under this subunit:
1. TMEM158, SEMA4D, P4HTM, [this subunit], BTNL2 [hu.MAP3]
2. CEMIP, LCN9, CBLN4, NKIRAS1, [this subunit], MGAT4B [hu.MAP3]
3. L1CAM, TMEM158, SEMA4D, P4HTM, [this subunit], BTNL2 [hu.MAP3]
4. CBLIF, PLBD2, ST6GALNAC5, [this subunit], ENPP5, FBXO2 [hu.MAP3]
5. CBLIF, GOLM2, PLBD2, C1RL, [this subunit], ENPP5, FBXO2 [hu.MAP3]
6. AREG, MCAM, JAG1, TPBG, MEST, SNED1, CD101, [this subunit], CTSZ [hu.MAP3]
7. F10, ADGRA3, TMEM158, SEMA4D, ATF6B, P4HTM, [this subunit], BTNL2 [hu.MAP3]

Subunit: IGSF9